Organism: Oryza brachyantha
Source: MapMan bin assignment (PLAZA 5.0)

Genes assigned to this bin (3):
- LOC102706580 (nodulation receptor kinase-like)
- LOC102707051 (calcium/calmodulin-regulated receptor-like kinase 1)
- OB0255G10010

MapMan bin: Protein modification > phosphorylation > TKL protein kinase superfamily > protein kinase (LRR-I)
Identifier: 18.4.1.1
Parent bin: Protein modification > phosphorylation > TKL protein kinase superfamily
